Sphingolipid metabolism in Fusarium pseudograminearum CS3096

Class: Lipid metabolism. Proteins placed by automatic annotation (unreviewed entries).

Member: sphingolipid 4-desaturase (EC 1.14.19.17). Genes: FPSE_01195 (K3V0C9)
  an N-acylsphinganine + 2 Fe(II)-[cytochrome b5] + O2 + 2 H(+) = an N-acylsphing-4-enine + 2 Fe(III)-[cytochrome b5] + 2 H2O [RHEA:46544]
Other members. Genes: FPSE_11439 (K3UAS3), FPSE_11030 (K3V6V2), FPSE_03024 (K3VS87)
